MapMan bin: External stimuli response > light > UV-A/blue light > PLP-mediated photoperception > photoreceptor (PLP)
Species: Olea europaea
Database: MapMan bin assignment (PLAZA 5.0)
Identifier: 26.1.2.4.1
Parent bin: External stimuli response > light > UV-A/blue light > PLP-mediated photoperception

Genes assigned to this bin (2):
- Oeu001591.1
- Oeu057183.1
